Organism: Vaccinium macrocarpon
Source: MapMan bin assignment (PLAZA 5.0)

Genes assigned to this bin (3):
- vmacro07477
- vmacro13321
- vmacro20958

MapMan bin: Lipid metabolism > galactolipid and sulfolipid biosynthesis > digalactosyldiacylglycerol synthase (DGD)
Identifier: 5.3.3
Parent bin: Lipid metabolism > galactolipid and sulfolipid biosynthesis
